Gyromitra infula GyrinfSpk-SM18 v1.0 (Gyrinf1)

Carbohydrate-active enzymes of this genome, by CAZy family (JGI protein ids).
Taxonomy ID: 273506
Lineage: cellular organisms; Eukaryota; Opisthokonta; Fungi; Dikarya; Ascomycota; saccharomyceta; Pezizomycotina; Pezizomycetes; Pezizales; Discinaceae; Paragyromitra
PMID: 39788220
Glycoside Hydrolases (GH) in 193 proteins; GlycosylTransferases (GT) in 70 proteins; Polysaccharide Lyases (PL) in 23 proteins; Carbohydrate Esterases (CE) in 19 proteins; Auxiliary Activitys (AA) in 63 proteins; Carbohydrate-Binding Modules (CBM) in 62 proteins

GH1
  842508
  906248
  904051
GH2
  927970
  793027
  815083
  793379
GH3
  931843
  791732
  930353
  782453
  916598
  924349
  930140
  961338
  844423
  841821
  783889
  910763
  222969
GH5
  810617
  844157
  876273
  930303
  889754
  958784
  783987
  848169
  806267
  605233
  940229
  304226
  903731
  906387
GH6
  787371
  958108
GH7
  815139
GH7+CBM1
  806968
GH10
  782616
GH12
  791394
GH13
  903896
  556355
  781933
  228772
  860270
GH13+GH133
  873352
GH15
  211332
  793390
GH16
  792043
  933223
  956809
  780331
  791063
  956709
  906807
  929323
GH17
  462347
  787243
  950466
  947855
  794549
  575876
GH18
  457679
  855871
  911664
GH20
  809502
  905969
GH25
  938574
GH27
  814755
  919721
  904642
  908585
GH27+CBMnc
  815047
GH28
  936300
  909009
  601096
  924949
  906049
GH31
  831916
  837449
  260725
  815019
  787891
  948070
  873854
  827427
  814180
  782700
GH32
  793520
GH35
  914699
  935489
  942386
  931728
  929374
GH36
  892066
  785275
GH37
  909880
GH38
  889811
GH39
  961912
  961389
  948056
GH43
  837412
  147633
  926500
  825530
  795936
  809961
  930762
  468703
  957825
GH43+CBM35
  925060
  925612
GH43+CBM91
  904785
  921716
GH47
  458699
  873253
  781942
  916997
  637702
GH51
  909499
  942159
  941490
  804036
  786558
GH53
  807121
GH55
  881488
  904294
  825605
  873408
GH63
  881160
GH65
  790442
GH71
  892815
GH72
  265703
  444468
  938276
GH72+CBM43
  584690
GH74
  835146
GH75
  879179
  930372
GH76
  204608
  911718
  854031
  639008
GH78
  675698
GH79
  787491
GH81
  901435
GH85
  785416
GH88
  806336
  950753
GH92
  825528
GH93
  862282
GH95
  950868
  904479
GH105
  860677
  958281
GH106
  836794
GH115
  926498
  837424
GH125
  781385
GH127
  784300
GH128
  901438
GH131+CBM1
  812724
GH132
  790590
  617144
GH134
  955140
GH152
  849795
GH154
  817326
GHnc
  921286
  272490
  601405
  947124
  932999
  384778
  782428
  903450
GT1
  462402
  904269
  410597
  915764
  872154
GT2
  856398
  942744
  901891
  31279
  952860
  942241
  292792
  796255
  181425
  655258
GT3
  789110
GT4
  793830
  864944
  786678
  793897
GT8
  9927
  629168
  792349
  928421
  327912
GT15
  236254
  944546
  794970
  58718
  80059
GT20
  788315
  796347
  422195
GT21
  875753
GT22
  794601
  865238
  876491
  78874
GT24
  456690
GT32
  791693
  439527
GT33
  605384
GT34
  783468
  912580
  837538
GT35
  39600
GT39
  875236
  648174
  904556
GT41
  780629
GT48
  797844
GT50
  910492
GT57
  853653
  904201
GT58
  234800
GT59
  784962
GT62
  629122
  781745
  951825
GT66
  905731
GT69
  852865
  807763
GT76
  641726
GT90
  848141
  891020
  885956
GTnc
  792389
  914476
  853685
  927848
PL1
  943424
  817032
  926091
  932581
  962111
  246608
  840836
  850313
  922831
  918677
PL3
  963184
  921721
  949284
  907185
PL4
  781203
  896649
  787076
  929878
  815389
  927968
  840333
PL42
  899856
CE1+CBM1
  179523
CE3
  964202
CE5
  632482
  796312
CE8
  918676
  923785
CE12
  795479
  811173
  908189
CE16
  58126
  821955
AA1
  189234
  908202
  907880
  875862
  901358
AA2
  788429
AA3
  916711
  894998
  898833
  785968
  792631
  932001
  924805
  878973
  918039
  935452
AA3+CBM1
  932335
AA6
  788001
AA7
  851932
  855630
AA8+AA3+CBM1
  918509
AA9
  903281
  788442
  928037
  932391
  910744
  836908
  795291
  940775
  839213
  58853
  812413
  902756
  903880
  807976
  909001
  846381
  923035
  946401
  917604
  840030
  903296
  908173
AA9+CBM1
  828377
  616004
  138767
  928530
  852673
AA11
  818408
  873601
  919408
  795211
  208768
  809528
  783162
  961029
  829885
  911986
AA14
  928060
  939791
AA16
  600878
CBM1
  913819
  936541
  820903
CBM1+CE15
  911203
CBM1+CE16
  924424
CBM1+GH10
  177633
  902750
  936758
CBM1+GH27
  950760
CBM1+GH45
  808592
CBM1+GH5
  944350
  811183
  908772
CBM1+GH6
  918492
CBM1+PL3
  909684
CBM13
  653465
  926591
CBM18
  787924
CBM18+CBM18+CBM18
  788574
  935844
CBM18+CBM18+CBM18+CBM18+AA5
  902272
CBM18+CBM18+CBM18+CE4
  915913
  781151
CBM18+CBM18+CE4
  825800
CBM18+CBM18+GH18
  965508
  957468
CBM18+CE4
  902415
  151690
  929359
CBM18+GH16
  901817
CBM18+GH18
  946439
CBM21
  837507
  859198
CBM21+GH13
  789236
CBM35+GH26
  929777
CBM35+GH26+CBM1
  807939
CBM48
  921333
  962441
  785298
  794049
CBM48+GH13
  959484
CBM50
  414273
CBM50+CBM50
  810063
CBM50+CBM50+CBM50+CBM50
  817444
CBM52+CBM52
  871586